Organism: Bursaphelenchus okinawaensis. Proteins placed by automatic annotation (unreviewed entries).

Member: hexokinase (EC 2.7.1.1); glucokinase (EC 2.7.1.2). Genes: BOKJ2_LOCUS7854 (A0A811KQ91)
  D-glucose + ATP = D-glucose 6-phosphate + ADP + H(+) [RHEA:17825]
  a D-hexose + ATP = a D-hexose 6-phosphate + ADP + H(+) [RHEA:22740]
  D-fructose + ATP = D-fructose 6-phosphate + ADP + H(+) [RHEA:16125]
Member: hexokinase (EC 2.7.1.1); glucokinase (EC 2.7.1.2). Genes: BOKJ2_LOCUS1372 (A0A811JTN1)
  D-glucose + ATP = D-glucose 6-phosphate + ADP + H(+) [RHEA:17825]
  a D-hexose + ATP = a D-hexose 6-phosphate + ADP + H(+) [RHEA:22740]
  D-fructose + ATP = D-fructose 6-phosphate + ADP + H(+) [RHEA:16125]
  D-mannose + ATP = D-mannose 6-phosphate + ADP + H(+) [RHEA:11028]

Pathway: hexose metabolism (carbohydrate metabolism) in Bursaphelenchus okinawaensis.
